Organism: Nocardioides guangzhouensis. Proteins placed by automatic annotation (unreviewed entries).

Sub-pathway: dUMP from dCTP
Step 1 of 1: dCTP deaminase (dUMP-forming) (EC 3.5.4.30). Genes: dcd (EKO23_12885, A0A4Q4ZBK5)
  dCTP + 2 H2O = dUMP + NH4(+) + diphosphate [RHEA:19205]

Sub-pathway: dUMP from dCTP (dUTP route)
Step 2 of 2: dUTP diphosphatase (EC 3.6.1.23). Genes: dut (EKO23_06960, A0A4Q4ZID1)
  dUTP + H2O = dUMP + diphosphate + H(+) [RHEA:10248]

Pathway: dUMP biosynthesis (pyrimidine metabolism) in Nocardioides guangzhouensis.
